Homologous recombination - Candidatus Sulfidibacterium hydrothermale
KEGG pathway shyr03440
Organism: Candidatus Sulfidibacterium hydrothermale (Prokaryotes > Bacteria > Bacteroidota > Sulfidibacterium)
Projected from a reference pathway through KEGG orthologs, so not all of it need apply to this organism.
Class: Genetic Information Processing > Replication and repair

Genes
- recJ (LA303_00735): single-stranded-DNA-specific exonuclease RecJ [K07462; EC 3.1.-.-]
- ssb (LA303_02200): single-stranded DNA-binding protein [K03111]
- ssb (LA303_02375): single-stranded DNA-binding protein [K03111]
- LA303_07280: DNA replication/repair protein RecF [K03629]
- recO (LA303_00925): DNA repair protein RecO [K03584]
- recR (LA303_04165): recombination mediator RecR [K06187]
- recA (LA303_02220): recombinase RecA [K03553]
- polA (LA303_01020): DNA polymerase I [K02335; EC 2.7.7.7]
- ruvA (LA303_02940): Holliday junction branch migration protein RuvA [K03550]
- ruvB (LA303_12805): Holliday junction branch migration DNA helicase RuvB [K03551; EC 5.6.2.4]
- ruvC (LA303_13410): crossover junction endodeoxyribonuclease RuvC [K01159; EC 3.1.21.10]
- LA303_02120: putative DNA binding domain-containing protein [K03655; EC 5.6.2.4]
- recG (LA303_13100): ATP-dependent DNA helicase RecG [K03655; EC 5.6.2.4]
- dnaE (LA303_07680): DNA polymerase III subunit alpha [K02337; EC 2.7.7.7]
- dnaN (LA303_05065): DNA polymerase III subunit beta [K02338; EC 2.7.7.7]
- LA303_10855: DNA polymerase III subunit gamma/tau [K02343; EC 2.7.7.7]
- holA (LA303_02295): DNA polymerase III subunit delta [K02340; EC 2.7.7.7]
- LA303_04895: hypothetical protein [K02341; EC 2.7.7.7]
- LA303_04035: 3'-5' exoribonuclease [K02342; EC 2.7.7.7]
- LA303_09465: 3'-5' exonuclease [K02342; EC 2.7.7.7]
- priA (LA303_04360): primosomal protein N' [K04066; EC 5.6.2.4]
